Organism: Lentilactobacillus kefiri. Proteins placed by automatic annotation (unreviewed entries).

Member: glucosamine-1-phosphate N-acetyltransferase (EC 2.3.1.157); UDP-N-acetylglucosamine diphosphorylase (EC 2.7.7.23). Genes: glmU (LKE01_11980, A0A511DYZ5)
  alpha-D-glucosamine 1-phosphate + acetyl-CoA = N-acetyl-alpha-D-glucosamine 1-phosphate + CoA + H(+) [RHEA:13725]
  N-acetyl-alpha-D-glucosamine 1-phosphate + UTP + H(+) = UDP-N-acetyl-alpha-D-glucosamine + diphosphate [RHEA:13509]

Pathway: LPS lipid A biosynthesis (bacterial outer membrane biogenesis) in Lentilactobacillus kefiri.
